A KEGG organism pathway
Organism: Thermosulfidibacter takaii (Prokaryotes > Bacteria > Thermosulfidibacterota > Thermosulfidibacter)
The steps and any description are KEGG's general ones. This genome's genes are matched to them by orthology.

Reactions
- D-Glucose 1-phosphate => dTDP-glucose. dTTP + D-Glucose 1-phosphate <=> Diphosphate + dTDP-glucose (R02328, EC 2.7.7.24). Catalysed by glucose-1-phosphate thymidylyltransferase: rfbA (TST_0270).
- dTDP-glucose => dTDP-4-oxo-6-deoxy-D-glucose. dTDP-glucose <=> dTDP-4-oxo-6-deoxy-D-glucose + H2O (R06513, EC 4.2.1.46). Catalysed by dTDP-glucose 4,6-dehydratase: TST_0268.

The pathway described above: Acarbose and validamycin biosynthesis - Thermosulfidibacter takaii
KEGG pathway ttk00525
Class: Metabolism > Biosynthesis of other secondary metabolites
